Organism: Mytilus galloprovincialis. Proteins placed by automatic annotation (unreviewed entries).

Member: deoxyhypusine monooxygenase (EC 1.14.99.29). Genes: MGAL_10B082751 (A0A8B6CPY2)
  [eIF5A protein]-deoxyhypusine + AH2 + O2 = [eIF5A protein]-hypusine + A + H2O [RHEA:14101]

Pathway: eIF5A hypusination (protein modification) in Mytilus galloprovincialis.
